Aliivibrio_sp__A10_bc56__testmultiplegenomes_RAST_fbamodel_SEED_model (TheMEMOLab/SalmonMicrobialGenomeAtlas_SMGA): Peptidoglycan biosynthesis
Organism: Aliivibrio sp.
7 reactions and 5 genes.
The model file names no subsystems; reactions are grouped by the subsystem or pathway that their identifiers have in BiGG, VMH, KEGG or MetaCyc, so a group may be only a fragment of its pathway.

- ATP + Ala-Ala + UDP-N-acetylmuramoyl-L-alanyl-gamma-D-glutamyl-L-lysine → ADP + Phosphate + H+ + UDPMurAc(oyl-L-Ala-D-gamma-Glu-L-Lys-D-Ala-D-Ala) in the cytosol_0. UDP-N-acetylmuramoyl-L-alanyl-D-glutamyl-L-lysine:alanyl-D-alanine (EC 6.3.2.10), encoded by Aliivibrio_sp._A10_bc56__testmultiplegenomes.RAST.CDS.1445.
- Undecaprenylphosphate + UDPMurAc(oyl-L-Ala-D-gamma-Glu-L-Lys-D-Ala-D-Ala) ⇌ UMP + MurAc(oyl-L-Ala-D-gamma-Glu-L-Lys-D-Ala-D-Ala)-diphospho- undecaprenol in the cytosol_0. UDPMurAcoyl L Ala D gamma Glu L Lys D Ala D Ala undecaprenyl phosphate phospho N acetylmuramoyl pentapeptide transferase (EC 2.7.8.13), encoded by Aliivibrio_sp._A10_bc56__testmultiplegenomes.RAST.CDS.1446.
- Undecaprenylphosphate + UDP-N-acetylmuramoyl-L-alanyl-D-glutamyl-6-carboxy-L-lysyl-D-alanyl- D-alanine ⇌ UMP + Undecaprenyl-diphospho-N-acetylmuramoyl-L-alanyl-D-glutamyl-meso-2-6-diaminopimeloyl-D-alanyl-D-alanine in the cytosol_0. UDP N acetylmuramoyl L alanyl gamma D glutamyl meso 2 6 diaminopimeloyl D alanyl D alanine undecaprenyl phosphate phospho N acetylmuramoyl pentapeptide transferase (EC 2.7.8.13), encoded by Aliivibrio_sp._A10_bc56__testmultiplegenomes.RAST.CDS.1446.
- UDP-N-acetylglucosamine + Undecaprenyl-diphospho-N-acetylmuramoyl-L-alanyl-D-glutamyl-meso-2-6-diaminopimeloyl-D-alanyl-D-alanine ⇌ UDP + Undecaprenyl-diphospho-N-acetylmuramoyl--N-acetylglucosamine-L-ala-D-glu-meso-2-6-diaminopimeloyl-D-ala-D-ala in the cytosol_0. UDP N acetyl D glucosamine undecaprenyl diphospho N acetylmuramoyl L alanyl gamma D glutamyl meso 2 6 diaminopimeloyl D alanyl D alanine 4 beta N acetylglucosaminlytransferase (EC 2.4.1.227), encoded by Aliivibrio_sp._A10_bc56__testmultiplegenomes.RAST.CDS.1449.
- UDP-N-acetylglucosamine + MurAc(oyl-L-Ala-D-gamma-Glu-L-Lys-D-Ala-D-Ala)-diphospho- undecaprenol ⇌ UDP + Undecaprenyl-diphospho-N-acetylmuramoyl-(N-acetylglucosamine)-L-alanyl-gamma-D-glutamyl-L-lysyl-D-alanyl-D-alanine in the cytosol_0. UDP N acetyl D glucosamine N acetyl alpha D muramyloyl L Ala gamma D Glu L Lys D Ala D Ala diphosphoundecaprenol 4 beta N acetylglucosaminlytransferase (EC 2.4.1.227), encoded by Aliivibrio_sp._A10_bc56__testmultiplegenomes.RAST.CDS.1449.
- ATP + NH3 + Undecaprenyl-diphospho-N-acetylmuramoyl-(N-acetylglucosamine)-L-alanyl-gamma-D-glutamyl-L-lysyl-D-alanyl-D-alanine → ADP + Phosphate + H+ + Undecaprenyl-diphospho-N-acetylmuramoyl-(N-acetylglucosamine)-L-alanyl-D-isoglutaminyl-L-lysyl-D-alanyl-D-alanine in the cytosol_0. Undecaprenyl diphospho N acetylmuramoyl N acetylglucosamine L alanyl gamma D glutamyl L lysyl D alanyl D alanine ammonia ligase ADP forming (EC 6.3.5.-), encoded by Aliivibrio_sp._A10_bc56__testmultiplegenomes.RAST.CDS.1162.
- H2O + Bactoprenyl diphosphate → Phosphate + 2 H+ + Undecaprenylphosphate in the cytosol_0. Undecaprenyl-diphosphate phosphohydrolase (EC 3.6.1.27), encoded by Aliivibrio_sp._A10_bc56__testmultiplegenomes.RAST.CDS.734.